RA biosynthesis pathway

Organism: Canis familiaris
Source: Reactome R-CFA-5365859

Inferred computationally, by protein orthology, from the curated human pathway; names of forms and residue numbers follow that pathway's proteins.

Evidence (PubMed): 21621639, 24393720

Part of: Signaling by Retinoic Acid

Steps, following the curated links (steps without a link are placed after those that make their inputs):

(1) Multiple RDHs convert atROL into atRAL
Inputs: NAD + atROL
Outputs: H+ + NADH + atRAL
Location: cytosol
Catalysed by: RDH10,16,DHRS9,RDHE2 [endoplasmic reticulum membrane], all-trans-retinol dehydrogenase (NAD+) activity (EC 1.1.1.105)
Where:
  atROL = all-trans-retinol
  atRAL = all-trans-retinal
  RDH10,16,DHRS9,RDHE2 = any of RDH10, RDH16, DHRS9, SDR16C5
Evidence (PubMed): 14596915, 10329026, 21621639, 9677409
Follows, from another pathway: STRA6 transports atROL from extracellular region to cytosol (in The canonical retinoid cycle in rods (twilight vision))
Followed by: step 3

(2) ADH1A,1C,4 oxidise atROL to atRAL in vitro
Inputs: NAD + atROL
Outputs: H+ + NADH + atRAL
Location: cytosol
Catalysed by: alcohol dehydrogenase complex, all-trans-retinol dehydrogenase (NAD+) activity (EC 1.1.1.105)
Where:
  alcohol dehydrogenase complex = any of ADH1A:2Zn2+ dimer, alcohol dehydrogenase 1 (class I), alpha/beta dimer, ADH4:2Zn2+ dimer
  ADH1A:2Zn2+ dimer = complex of 4 Zn2+, 2 LOC100856533
  alcohol dehydrogenase 1 (class I), alpha/beta dimer = complex of 2 Zn2+, 2 LOC100856533
  ADH4:2Zn2+ dimer = complex of 4 Zn2+, 2 ADH4
Evidence (PubMed): 1889753, 3013304, 2935875, 9228021
Follows, from another pathway: STRA6 transports atROL from extracellular region to cytosol (in The canonical retinoid cycle in rods (twilight vision))
Followed by: step 3

(3) ALDHs oxidise atRAL to atRA
Inputs: NAD + H2O + atRAL
Outputs: H+ + NADH + atRA
Location: cytosol
Catalysed by: ALDH1A1,2,3 tetramers, retinal dehydrogenase (NAD+) activity (EC 1.2.1.36)
Where:
  atRA = all-trans-retinoic acid
  ALDH1A1,2,3 tetramers = any of ALDH1A1 tetramer, ALDH1A2 tetramer, ALDH1A3 tetramer
  ALDH1A1 tetramer = complex of 4 ALDH1A1
  ALDH1A2 tetramer = complex of 4 ALDH1A2
  ALDH1A3 tetramer = complex of 4 ALDH1A3
Evidence (PubMed): 8493914, 23220587, 18805086
Followed by: step 4
Leads on, in another pathway, to: FABP5 binds atRA (in Signaling by Retinoic Acid); SUMO-CRABP2 binds atRA (in Signaling by Retinoic Acid)

(4) CRABP1 binds atRA
Inputs: SUMO-K-CRABP1 + atRA
Outputs: SUMO-CRABP1:atRA
Location: cytosol
Where:
  SUMO-K-CRABP1: with sumoylated lysine
  SUMO-CRABP1:atRA = complex of SUMO-K-CRABP1, atRA
Evidence (PubMed): 10839978
Followed by: step 5

(5) CYP26A1,B1,C1 4-hydroxylate atRA
Inputs: SUMO-CRABP1:atRA + H+ + O2 + NADPH
Outputs: H2O + SUMO-K-CRABP1 + NADP+ + 4OH-atRA
Location: cytosol
Catalysed by: CYP26A1,B1,C1 [endoplasmic reticulum membrane], retinoic acid 4-hydroxylase activity
Where:
  4OH-atRA = all-trans-4-hydroxyretinoic acid
  CYP26A1,B1,C1 = any of CYP26A1, CYP26B1, CYP26C1
Evidence (PubMed): 21529158, 22019272, 14532297

(6) RDH13 reduces atRAL to atROL
Inputs: H+ + atRAL + NADPH
Outputs: atROL + NADP+
Location: mitochondrial intermembrane space
Catalysed by: RDH13 [mitochondrial inner membrane], all-trans-retinol dehydrogenase (NADP+) activity (EC 1.1.1.300)
Evidence (PubMed): 18039331

(7) RDH11,14,DHRS3,DRHS4 reduce atRAL to atROL
Inputs: H+ + atRAL + NADPH
Outputs: NADP+ + atROL
Location: cytosol
Catalysed by: RDH11,14,DHRS3,DHRS4 [endoplasmic reticulum membrane], all-trans-retinol dehydrogenase (NADP+) activity (EC 1.1.1.300)
Where:
  RDH11,14,DHRS3,DHRS4 = any of DHRS3, DHRS4
Evidence (PubMed): 12226107, 11245473, 18039331, 12036956, 9705317, 12680773

(8) AKR1C3 reduces atRAL to atROL
Inputs: H+ + atRAL + NADPH
Outputs: NADP+ + atROL
Location: cytosol
Catalysed by: AKR1C3, all-trans-retinol dehydrogenase (NADP+) activity (EC 1.1.1.300)
Evidence (PubMed): 21851338

(9) ALDH8A1 oxidises 9cRAL to 9cRA
Inputs: NAD + H2O + 9cRAL
Outputs: H+ + NADH + 9cRA
Location: cytosol
Catalysed by: ALDH8A1, retinal dehydrogenase (NAD+) activity (EC 1.2.1.36)
Where:
  9cRAL = 9-cis-retinal
  9cRA = 9-cis-retinoic acid
Evidence (PubMed): 11007799
Followed by: step 10

(10) CYP26C1 4-hydroxylates 9cRA
Inputs: H+ + O2 + 9cRA + NADPH
Outputs: H2O + NADP+ + 4OH-9cRA
Location: cytosol
Catalysed by: CYP26C1 [endoplasmic reticulum membrane], retinoic acid 4-hydroxylase activity
Where:
  4OH-9cRA = 9-cis-4-hydroxyretinoic acid
Evidence (PubMed): 14532297

(11) RDH5,RDH11 oxidise 11cROL to 11cRAL
Inputs: 11cROL + NAD
Outputs: H+ + NADH + 11cRAL
Location: cytosol
Catalysed by: RDH5 [endoplasmic reticulum membrane], all-trans-retinol dehydrogenase (NAD+) activity (EC 1.1.1.105)
Where:
  11cROL = 11-cis-retinol
  11cRAL = 11-cis-retinal
Evidence (PubMed): 10369264, 20801113

Members (19): ADH4, AKR1C3, ALDH1A1, ALDH1A2, ALDH1A3, ALDH8A1, CRABP1, CYP26A1, CYP26B1, CYP26C1, DHRS3, DHRS4, DHRS9, LOC100856533, RDH10, RDH13, RDH16, RDH5, SDR16C5